# Valine, leucine and isoleucine biosynthesis - Biomphalaria glabrata (bloodfluke planorb)
KEGG pathway bgt00290
Organism: Biomphalaria glabrata (bloodfluke planorb) (Eukaryotes > Animals > other Protostomes > Mollusks)
The steps and any description are KEGG's general ones. This genome's genes are matched to them by orthology.
Only part of this genome's gene assignments is listed here.
Class: Metabolism > Amino acid metabolism

## Reactions
  L-Threonine => 2-Oxobutanoate. L-Threonine <=> 2-Oxobutanoate + Ammonia (R00996, EC 4.3.1.19). Catalysed by L-serine/L-threonine ammonia-lyase: 106067982.
